# RNA processing > ribonuclease activities > RNA-dependent RNase P complex > component RPP29/POP4

Organism: Helianthus annuus
Source: MapMan bin assignment (PLAZA 5.0)

Genes assigned to this bin (1):
- HanXRQChr07g0195281

Identifier: 16.6.3.4
Parent bin: RNA processing > ribonuclease activities > RNA-dependent RNase P complex
